Viral life cycle - HIV-1 - Jatropha curcas (Barbados nut)
KEGG pathway jcu03250
Organism: Jatropha curcas (Barbados nut) (Eukaryotes > Plants > Eudicots > Spurge family)
Derived from the reference map by orthology, which does not show that the pathway is active here.
Class: Genetic Information Processing > Information processing in viruses

Interactions and regulation (reference wiring, genes placed by orthology):
- MOS14/105630256 [TRPO3] binds 105644707 [CPSF6_7].
- 105644707 [CPSF6_7] binds MOS14/105630256 [TRPO3].
- 105639313 [RAN]/105637667 [RAN] binds 105649014 [XPO1].

Genes:
- 105641775: deoxynucleoside triphosphate triphosphohydrolase SAMHD1 homolog [K22544; EC 3.1.5.-]
- 105644576: LOW QUALITY PROTEIN: uncharacterized protein LOC105644576 [K22544; EC 3.1.5.-]
- PIN1AT (105628726): peptidyl-prolyl cis-trans isomerase Pin1 [K09578; EC 5.2.1.8]
- BSH (105643648): chromatin structure-remodeling complex protein BSH [K11648]
- 105644707: cleavage and polyadenylation specificity factor subunit 6 [K14398]
- 105630256: transportin MOS14 isoform X4 [K15436]
- MOS14 (105640459): transportin MOS14 [K15436]
- 105638693: histone acetyltransferase HAC12 [K04498; EC 2.3.1.48]
- HAC1 (105646114): histone acetyltransferase HAC1 isoform X1 [K04498; EC 2.3.1.48]
- HAG1 (105649909): histone acetyltransferase GCN5 [K06062; EC 2.3.1.48]
- 105631959: cyclin-T1-4 isoform X1 [K15188]
- CYCT1;3 (105633837): cyclin-T1-3 isoform X1 [K15188]
- 105646190: cyclin-T1-3 [K15188]
- 105635803: transcription elongation factor SPT4 homolog 2 isoform X1 [K15171]
- 105628974: transcription elongation factor SPT4 homolog 2 [K15171]
- 105649014: LOW QUALITY PROTEIN: protein EXPORTIN 1A [K14290]
- 105639313: GTP-binding nuclear protein Ran1A [K07936]
- 105637667: GTP-binding nuclear protein Ran-3 [K07936]
- 105631279: protein ELC-like [K12183]
- 105650217: protein ELC [K12183]
- 105627962: vacuolar protein sorting-associated protein 20 homolog 2 [K12195]
- 105637804: vacuolar protein sorting-associated protein 32 homolog 2 [K12194]
- 105636899: vacuolar-sorting protein BRO1 [K12200]
- SKD1 (105634549): protein SUPPRESSOR OF K(+) TRANSPORT GROWTH DEFECT 1 [K12196]
- 105636077: protein SUPPRESSOR OF K(+) TRANSPORT GROWTH DEFECT 1 isoform X1 [K12196]
